Organism: Pseudozyma hubeiensis SY62. Proteins placed by automatic annotation (unreviewed entries).

Other members. Genes: PHSY_001472 (R9NYU8)

Pathway: L-phenylalanine degradation (amino-acid degradation) in Pseudozyma hubeiensis SY62.
